Nucleotide metabolism > deoxynucleotides > biosynthesis > ribonucleoside-diphosphate reductase heterodimer > large subunit
Oryza sativa ssp. japonica, MapMan bin assignment (PLAZA 5.0)

Identifier: 6.3.1.1.1
Parent bin: Nucleotide metabolism > deoxynucleotides > biosynthesis > ribonucleoside-diphosphate reductase heterodimer

Genes assigned to this bin (2):
- LOC4340258 (ribonucleoside-diphosphate reductase large subunit)
- LOC4331059 (ribonucleoside-diphosphate reductase large subunit)
